# Phytohormone action > auxin > conjugation and degradation > indole-3-acetic acid-amido synthetase

Organism: Zea mays
Source: MapMan bin assignment (MapMan store resource 537)

Genes assigned to this bin (5):
- LOC100280297 (uncharacterized LOC100280297)
- LOC100280445 (indole-3-acetic acid amido synthetase)
- LOC100285387 (indole-3-acetic acid-amido synthetase GH3.8)
- LOC100383126 (putative indole-3-acetic acid-amido synthetase GH3.1)
- LOC103651132 (probable indole-3-acetic acid-amido synthetase GH3.1)

Identifier: 11.2.3.1
Parent bin: Phytohormone action > auxin > conjugation and degradation
